TCA cycle, glyoxylate bypass in Escherichia coli O157 H7 str Sakai

Genome GCF_000008865.2 (Gammaproteobacteria); 2 of 2 orthologous groups present.

- AceA, Isocitrate lyase (COG2224; EC 4.1.3.1): ECs_4933 (NP_312960.1, 434 aa)
- AceB, Malate synthase (COG2225; EC 2.3.3.9): ECs_4932 (NP_312959.1, 533 aa)
